Gluconeogenesis in Arcanobacterium haemolyticum DSM 20595

Genome GCF_000092365.1 (Actinomycetota); 3 of 6 orthologous groups present.

- PpsA, Phosphoenolpyruvate synthase/pyruvate phosphate dikinase (COG0574; EC 2.7.9.1;EC 2.7.9.2): ARCH_RS01235 (WP_013169496.1, 912 aa)
- PckG, Phosphoenolpyruvate carboxykinase, GTP-dependent (COG1274; EC 4.1.1.32): ARCH_RS01015 (WP_013169459.1, 616 aa)
- SuhB, Archaeal fructose-1,6-bisphosphatase (COG0483; EC 3.1.3.11): ARCH_RS02790 (WP_013169786.1, 259 aa)
Not found in this genome: PckA (COG1866), Fbp (COG0158), FbpC (COG3855)
